# Amino acid metabolism > biosynthesis > shikimate family > phenylalanine and tyrosine

Organism: Carpinus fangiana
Source: MapMan bin assignment (PLAZA 5.0)

Amino acid metabolism > biosynthesis > shikimate family > phenylalanine and tyrosine > chorismate mutase (4):
- Cfa007613
- Cfa008914
- Cfa009499
- Cfa013061

Amino acid metabolism > biosynthesis > shikimate family > phenylalanine and tyrosine > arogenate dehydrogenase (ADH) (3):
- Cfa001254
- Cfa008932
- Cfa018357

Amino acid metabolism > biosynthesis > shikimate family > phenylalanine and tyrosine > arogenate dehydratase (ADT) (3):
Cfa014389, Cfa011376, Cfa010080

Identifier: 4.1.5.2
Parent bin: Amino acid metabolism > biosynthesis > shikimate family
Child terms with annotated genes: Amino acid metabolism > biosynthesis > shikimate family > phenylalanine and tyrosine > chorismate mutase (4); Amino acid metabolism > biosynthesis > shikimate family > phenylalanine and tyrosine > arogenate dehydrogenase (ADH) (3); Amino acid metabolism > biosynthesis > shikimate family > phenylalanine and tyrosine > arogenate dehydratase (ADT) (3)
